Oxidative phosphorylation in Clavispora lusitaniae ATCC 42720

Class: Energy metabolism. Proteins placed by automatic annotation (unreviewed entries).

Other members. Genes: CLUG_02073 (C4Y1J1), CLUG_02074 (C4Y1J2), CLUG_03087 (C4Y3H4)
